Pathway: Base excision repair - Deinococcus rubellus
KEGG pathway drb03410
Organism: Deinococcus rubellus (Prokaryotes > Bacteria > Deinococcota > Deinococcus)
The steps and any description are KEGG's general ones. This genome's genes are matched to them by orthology.
Class: Genetic Information Processing > Replication and repair

Base excision repair (BER) is the predominant DNA damage repair pathway for the processing of small base lesions, derived from oxidation and alkylation damages. BER is normally defined as DNA repair initiated by lesion-specific DNA glycosylases and completed by either of the two sub-pathways: short-patch BER where only one nucleotide is replaced and long-patch BER where 2-13 nucleotides are replaced. Each sub-pathway of BER relies on the formation of protein complexes that assemble at the site of the DNA lesion and facilitate repair in a coordinated fashion. This process of complex formation appears to provide an increase in specificity and efficiency to the BER pathway, thereby facilitating the maintenance of genome integrity by preventing the accumulation of highly toxic repair intermediates.

## Genes
* N0D28_00795: endonuclease III [K10773; EC 3.2.2.-, 4.2.99.18]
* nth (N0D28_07980): endonuclease III [K10773; EC 3.2.2.-, 4.2.99.18]
* N0D28_11105: endonuclease III [K10773; EC 3.2.2.-, 4.2.99.18]
* ung (N0D28_04100): uracil-DNA glycosylase [K03648; EC 3.2.2.27]
* mutY (N0D28_02915): A/G-specific adenine glycosylase [K03575; EC 3.2.2.31]
* N0D28_09610: DNA-3-methyladenine glycosylase [K03652; EC 3.2.2.21]
* N0D28_08490: DNA-formamidopyrimidine glycosylase [K10563; EC 3.2.2.23, 4.2.99.18]
* N0D28_02030: DNA-3-methyladenine glycosylase 2 family protein [K01247; EC 3.2.2.21]
* N0D28_09270: mismatch-specific DNA-glycosylase [K03649; EC 3.2.2.28]
* N0D28_11000: uracil-DNA glycosylase [K21929; EC 3.2.2.27]
* N0D28_14915: exodeoxyribonuclease III [K01142; EC 3.1.11.2]
* polA (N0D28_07995): DNA polymerase I [K02335; EC 2.7.7.7]
* N0D28_06225: DHH family phosphoesterase [K07462; EC 3.1.-.-]
* ligA (N0D28_09015): NAD-dependent DNA ligase LigA [K01972; EC 6.5.1.2]
